PpGpp biosynthesis in Pseudomonas cavernicola

Class: Purine metabolism. Proteins placed by automatic annotation (unreviewed entries).

Sub-pathway: ppGpp from GDP
Step 1 of 1: guanosine-3',5'-bis(diphosphate) 3'-diphosphatase (EC 3.1.7.2). Genes: D3879_06210 (A0A418XK74)
  guanosine 3',5'-bis(diphosphate) + H2O = GDP + diphosphate + H(+) [RHEA:14253]
